Organism: Sorghum bicolor
Source: SorghumBicolorCyc table of 20230103 (computationally predicted pathway/genome database)

Reaction steps:
1. (2E,6E)-farnesyl diphosphate => (-)-β-elemene + diphosphate (EC 4.2.3)
   enzyme: β-elemene synthase, encoded by Sobic.005G130450
2. (2E,6E)-farnesyl diphosphate => α-humulene + diphosphate (EC 4.2.3.104)
   enzyme: α-humulene synthase, encoded by Sobic.003G368600, Sobic.005G130400, Sobic.005G130450, Sobic.005G130100, Sobic.004G153900, Sobic.007G187100, Sobic.007G133900, Sobic.001G363400, Sobic.001G373300, Sobic.001G173000, Sobic.001G369200, Sobic.006G010100, Sobic.006G247500
3. (2E,6E)-farnesyl diphosphate => (-)-β-caryophyllene + diphosphate (EC 4.2.3.57)
   enzyme: caryophyllene synthase, encoded by Sobic.003G368600, Sobic.005G130400, Sobic.005G130450, Sobic.005G130100, Sobic.004G153900, Sobic.007G187100, Sobic.007G133900, Sobic.007G034700, Sobic.007G035800, Sobic.007G064800, Sobic.001G363400, Sobic.001G373300, Sobic.001G173000, Sobic.001G369200, Sobic.006G010100, Sobic.006G247500
   follows step 1

Genes (16): Sobic.005G130450, Sobic.003G368600, Sobic.005G130400, Sobic.005G130100, Sobic.004G153900, Sobic.007G187100, Sobic.007G133900, Sobic.001G363400, Sobic.001G373300, Sobic.001G173000, Sobic.001G369200, Sobic.006G010100, Sobic.006G247500, Sobic.007G034700, Sobic.007G035800, Sobic.007G064800

Pathway name: β-caryophyllene biosynthesis

Identifier: PWY-6275
Pathway class: Sesquiterpenoid Biosynthesis
Linked pathways: (2E,6E)-farnesyl diphosphate -> trans, trans-farnesyl diphosphate biosynthesis
Evidence in the reference record: experimental
References: PMID 18574142

Summary (from the reference record of this pathway):
beta-caryophyllene is bicyclic sesquiterpenoid found in the essential oils of Cannabis sativa, Clove and rosemary. The beta-caryophyllene is the first dietary cannabinoid approved by FDA. It selectively binds to the cannabinoid receptor type 1 (CB1) and (CB2). It is used in the treatment regimens of inflamation, pain, osteoporosis and atheroscelerosis [PMID 18574142]. (E)-BCP is identified as a functional nonpsychoactive CB2 receptor ligand in foodstuff and as a macrocyclic antiinflammatory cannabinoid in Cannabis [PMID 18574142]. As a component of clove oil extracted from syzigium, used in herbal medicine to treat pain, it is shown to posses aneasthetic activity [PMID 11482764]. Since it is extensively used as a fragrance chemical in food and cosmetics, its allergen potential was evaluated and shown that it rapidly oxidizes upon exposure to air and the caryophyllene oxide can be a mild skin allergen [PMID 16226832]. The enzyme that catalyzes the cyclization of FPP to form beta-caryophyllene has been characterized from a number of plant species included maize where it has been shown that this trait was lost and regained during cycles of domestication [PMID 18296628].
